Menaquinone biosynthesis in Rhodopseudomonas pseudopalustris

Class: Quinol/quinone metabolism. Proteins placed by automatic annotation (unreviewed entries).

Sub-pathway: menaquinol from 1,4-dihydroxy-2-naphthoate
Step 2 of 2: demethylmenaquinone methyltransferase (EC 2.1.1.163); 2-methoxy-6-polyprenyl-1,4-benzoquinol methylase (EC 2.1.1.201). Genes: ubiE (SAMN05444123_101574, A0A1H8MKZ4)
  a 2-demethylmenaquinol + S-adenosyl-L-methionine = a menaquinol + S-adenosyl-L-homocysteine + H(+) [RHEA:42640]
  a 2-methoxy-6-(all-trans-polyprenyl)benzene-1,4-diol + S-adenosyl-L-methionine = a 5-methoxy-2-methyl-3-(all-trans-polyprenyl)benzene-1,4-diol + S-adenosyl-L-homocysteine + H(+) [RHEA:28286]

Not placed at a step:
Member: 1,4-dihydroxy-2-naphthoyl-CoA synthase (EC 4.1.3.36). Genes: menB (SAMN05444123_10792, A0A1H8UJC4)
  2-succinylbenzoyl-CoA + H(+) = 1,4-dihydroxy-2-naphthoyl-CoA + H2O [RHEA:26562]
